Organism: Colletotrichum salicis. Proteins placed by automatic annotation (unreviewed entries).

Other members. Genes: CSAL01_08299 (A0A135UFR3)

Pathway: ergosterol biosynthesis (steroid metabolism) in Colletotrichum salicis.
